Organism: Kordiimonas lacus. Proteins placed by automatic annotation (unreviewed entries).

Member: 3-deoxy-8-phosphooctulonate synthase (EC 2.5.1.55). Genes: kdsA (SAMN04488071_3684, A0A1G7F9R1)
  D-arabinose 5-phosphate + phosphoenolpyruvate + H2O = 3-deoxy-alpha-D-manno-2-octulosonate-8-phosphate + phosphate [RHEA:14053]

Pathway: lipopolysaccharide biosynthesis (bacterial outer membrane biogenesis) in Kordiimonas lacus.
